A KEGG organism pathway
Organism: Pelagibacterium halotolerans (Prokaryotes > Bacteria > Alphaproteobacteria > Pelagibacterium)
Genes are placed on KEGG's reference pathway by orthology. The organism may not use every step.

## Reactions
L-Tyrosine <=> 3-(4-Hydroxyphenyl)pyruvate. L-Tyrosine + 2-Oxoglutarate <=> 3-(4-Hydroxyphenyl)pyruvate + L-Glutamate (R00734, EC 2.6.1.1, 2.6.1.9). Catalysed by aspartate aminotransferase: KKY_2128, KKY_2868, KKY_3799; aspartate aminotransferase: KKY_429; histidinol-phosphate aminotransferase: KKY_2953, KKY_3113.
4-Fumarylacetoacetate => Acetoacetate + Fumarate. Acetoacetate + Fumarate <=> 4-Fumarylacetoacetate + H2O (R01364, EC 3.7.1.2). Catalysed by fumarylacetoacetate (FAA) hydrolase: KKY_1228, KKY_884.
3-Fumarylpyruvate => Pyruvate + Fumarate. 3-Fumarylpyruvate + H2O <=> Fumarate + Pyruvate (R01085, EC 3.7.1.20). Catalysed by fumarylpyruvate hydrolase: KKY_3304.
2,4-Dihydroxyhept-2-enedioate => Succinate semialdehyde. Succinate semialdehyde + Pyruvate <=> 2,4-Dihydroxyhept-2-enedioate (R01647, EC 4.1.2.52). Catalysed by 4-hydroxy-2-oxoheptanedioate aldolase: KKY_3823.
Succinate semialdehyde => Succinate. Succinate semialdehyde + NAD+ + H2O <=> Succinate + NADH + H+ (R00713, EC 1.2.1.16). Catalysed by succinate-semialdehyde dehydrogenase / glutarate-semialdehyde dehydrogenase: KKY_2636, KKY_2742, KKY_3643.
Succinate semialdehyde => Succinate. Succinate semialdehyde + NADP+ + H2O <=> Succinate + NADPH + H+ (R00714, EC 1.2.1.16, 1.2.1.79). Catalysed by succinate-semialdehyde dehydrogenase / glutarate-semialdehyde dehydrogenase: KKY_2636, KKY_2742, KKY_3643.
3,4-Dihydroxyphenylethyleneglycol <=> 3,4-Dihydroxymandelaldehyde. 3,4-Dihydroxyphenylethyleneglycol + NAD+ <=> 3,4-Dihydroxymandelaldehyde + NADH + H+ (R04880, EC 1.1.1.1). Catalysed by S-(hydroxymethyl)glutathione dehydrogenase / alcohol dehydrogenase: KKY_1743, KKY_3847.

This pathway is Tyrosine metabolism - Pelagibacterium halotolerans.
KEGG pathway phl00350
Class: Metabolism > Amino acid metabolism
